CTP biosynthesis via de novo pathway in Phytophthora megakarya

Class: Pyrimidine metabolism. Proteins placed by automatic annotation (unreviewed entries).

Sub-pathway: CTP from UDP
Step 2 of 2: CTP synthase (glutamine hydrolyzing) (EC 6.3.4.2). Genes: PHMEG_000689 (A0A225X3K9)
  UTP + L-glutamine + ATP + H2O = CTP + L-glutamate + ADP + phosphate + 2 H(+) [RHEA:26426]
